Organism: Oryza sativa ssp. indica
Source: MapMan bin assignment (PLAZA 5.0)

Genes assigned to this bin (17):
OsR498G0307407000.01, OsR498G0612746500.01, OsR498G0713369200.01, OsR498G0203272800.01, OsR498G1221837500.01, OsR498G1120704400.01, OsR498G0510790500.01, OsR498G0305113900.01, OsR498G0409453600.01, OsR498G0409327400.01, OsR498G0305772200.01, OsR498G1222106600.01, OsR498G0408731600.01, OsR498G0100524900.01, OsR498G0101978700.01, OsR498G0511202800.01, OsR498G0611861000.01

MapMan bin: Cytoskeleton organisation > microtubular network > Kinesin microtubule-based motor protein activities > motor protein (Kinesin-14)
Identifier: 20.1.3.12
Parent bin: Cytoskeleton organisation > microtubular network > Kinesin microtubule-based motor protein activities
